Organism: Utricularia gibba
Source: MapMan bin assignment (PLAZA 5.0)

Genes assigned to this bin (2):
- unitig_21.g20230
- unitig_744.g24528

MapMan bin: Photosynthesis > photophosphorylation > photosystem II > PS-II complex > oxygen-evolving center (OEC) extrinsic components > component OEC16/PsbQ
Identifier: 1.1.1.2.2.3
Parent bin: Photosynthesis > photophosphorylation > photosystem II > PS-II complex > oxygen-evolving center (OEC) extrinsic components
